Bathycoccus prasinos A727
=========================

Carbohydrate-active enzymes of this genome, by CAZy family (locus or protein name [GenBank protein]).
Taxonomy ID: 41875
Lineage: cellular organisms; Eukaryota; Viridiplantae; Chlorophyta; Mamiellophyceae; Mamiellales; Bathycoccaceae; Bathycoccus
Glycoside Hydrolases (GH) in 47 proteins; GlycosylTransferases (GT) in 174 proteins; Carbohydrate Esterases (CE) in 1 proteins; Auxiliary Activitys (AA) in 3 proteins; Carbohydrate-Binding Modules (CBM) in 21 proteins

GH2 (1): BATHY1_LOCUS1768 [CAL6313188.1]
GH5 (3): BATHY1_LOCUS7006 [CAL6439062.1]; BATHY1_LOCUS2686 [CAL6335145.1]; BATHY1_LOCUS2949 [CAL6341637.1]
GH13 (3): BATHY1_LOCUS177 (fragment) [CAL6273313.1]; BATHY1_LOCUS3913 [CAL6364922.1]; BATHY1_LOCUS6753 [CAL6433294.1]
GH14 (3): BATHY1_LOCUS3581 [CAL6356890.1]; BATHY1_LOCUS7574 [CAL6447883.1]; BATHY1_LOCUS7385 [CAL6446751.1]
GH18 (1): BATHY1_LOCUS2184 [CAL6323207.1]
GH20 (1): BATHY1_LOCUS1792 (fragment) [CAL6313752.1]
GH28 (1): BATHY1_LOCUS3253 [CAL6348864.1]
GH31 (3): BATHY1_LOCUS3550 [CAL6355720.1]; BATHY1_LOCUS6208 [CAL6420326.1]; BATHY1_LOCUS3434 [CAL6353081.1]
GH33 (3): BATHY1_LOCUS7199 [CAL6443314.1]; BATHY1_LOCUS2425 (fragment) [CAL6329013.1]; BATHY1_LOCUS5272 [CAL6397889.1]
GH36 (1): BATHY1_LOCUS5483 (fragment) [CAL6402876.1]
GH37 (1): BATHY1_LOCUS4599 [CAL6381350.1]
GH47 (3): BATHY1_LOCUS1213 (fragment) [CAL6299865.1]; BATHY1_LOCUS2789 (fragment) [CAL6337806.1]; BATHY1_LOCUS4372 (fragment) [CAL6376016.1]
GH77 (1): BATHY1_LOCUS1764 [CAL6313094.1]
GHnc (16): BATHY1_LOCUS2078 [CAL6320800.1]; BATHY1_LOCUS1529 [CAL6307452.1]; BATHY1_LOCUS5842 [CAL6411675.1]; BATHY1_LOCUS3134 [CAL6346044.1]; BATHY1_LOCUS5953 [CAL6414296.1]; BATHY1_LOCUS1916 [CAL6316944.1]; BATHY1_LOCUS307 [CAL6276561.1]; BATHY1_LOCUS4151 [CAL6370671.1]; BATHY1_LOCUS7118 [CAL6441568.1]; BATHY1_LOCUS3261 [CAL6349058.1]; BATHY1_LOCUS6872 [CAL6436213.1]; BATHY1_LOCUS3996 [CAL6366730.1]; BATHY1_LOCUS2076 [CAL6320748.1]; BATHY1_LOCUS2094 [CAL6321164.1]; BATHY1_LOCUS723 [CAL6287555.1]; BATHY1_LOCUS4105 [CAL6369319.1]
GT1 (2): BATHY1_LOCUS485 [CAL6281690.1]; BATHY1_LOCUS3775 (fragment) [CAL6361499.1]
GT2 (8): BATHY1_LOCUS3453 [CAL6353525.1]; BATHY1_LOCUS4712 [CAL6384300.1]; BATHY1_LOCUS5874 [CAL6412405.1]; BATHY1_LOCUS1103 (fragment) [CAL6296932.1]; BATHY1_LOCUS438 [CAL6280515.1]; BATHY1_LOCUS3148 [CAL6346381.1]; BATHY1_LOCUS3414 [CAL6352587.1]; BATHY1_LOCUS792 [CAL6289027.1]
GT4 (7): BATHY1_LOCUS6388 [CAL6424820.1]; BATHY1_LOCUS1813 (fragment) [CAL6314235.1]; BATHY1_LOCUS403 [CAL6278659.1]; BATHY1_LOCUS6101 [CAL6417758.1]; BATHY1_LOCUS1412 [CAL6304625.1]; BATHY1_LOCUS5057 [CAL6392474.1]; BATHY1_LOCUS3760 [CAL6361163.1]
GT4+GT41 (1): BATHY1_LOCUS3038 [CAL6343734.1]
GT5 (4): BATHY1_LOCUS7413 [CAL6446991.1]; BATHY1_LOCUS2484 [CAL6330308.1]; BATHY1_LOCUS2238 [CAL6324482.1]; BATHY1_LOCUS5557 [CAL6404639.1]
GT8 (1): BATHY1_LOCUS5123 [CAL6394053.1]
GT20 (2): BATHY1_LOCUS3098 [CAL6345181.1]; BATHY1_LOCUS6523 [CAL6427876.1]
GT21 (1): BATHY1_LOCUS1464 (fragment) [CAL6305800.1]
GT22 (3): BATHY1_LOCUS5331 (fragment) [CAL6399270.1]; BATHY1_LOCUS4249 (fragment) [CAL6373151.1]; BATHY1_LOCUS1242 [CAL6300610.1]
GT23 (1): BATHY1_LOCUS1622 [CAL6309716.1]
GT24 (1): BATHY1_LOCUS3001 [CAL6342870.1]
GT28 (2): BATHY1_LOCUS1708 (fragment) [CAL6311782.1]; BATHY1_LOCUS1709 (fragment) [CAL6311807.1]
GT29 (3): BATHY1_LOCUS4587 [CAL6381051.1]; BATHY1_LOCUS2639 [CAL6334086.1]; BATHY1_LOCUS7224 [CAL6443800.1]
GT32 (2): BATHY1_LOCUS429 [CAL6280311.1]; BATHY1_LOCUS357 [CAL6277766.1]
GT33 (1): BATHY1_LOCUS2174 [CAL6322975.1]
GT34 (2): BATHY1_LOCUS205 [CAL6274079.1]; BATHY1_LOCUS3660 [CAL6358789.1]
GT35 (2): BATHY1_LOCUS1470 (fragment) [CAL6305943.1]; BATHY1_LOCUS2758 [CAL6336917.1]
GT47 (5): BATHY1_LOCUS2958 (fragment) [CAL6341836.1]; BATHY1_LOCUS6383 [CAL6424709.1]; BATHY1_LOCUS3475 (fragment) [CAL6354015.1]; BATHY1_LOCUS1339 [CAL6302840.1]; BATHY1_LOCUS4883 [CAL6388392.1]
GT48+GT48 (1): BATHY1_LOCUS3973 (fragment) [CAL6366177.1]
GT49 (1): BATHY1_LOCUS391 [CAL6278464.1]
GT50 (1): BATHY1_LOCUS6910 [CAL6437012.1]
GT64 (1): BATHY1_LOCUS2515 (fragment) [CAL6331029.1]
GT66 (1): BATHY1_LOCUS4451 (fragment) [CAL6377866.1]
GT71 (1): BATHY1_LOCUS3153 [CAL6346496.1]
GT76 (1): BATHY1_LOCUS7257 [CAL6444424.1]
GT77 (6): BATHY1_LOCUS3429 [CAL6352962.1]; BATHY1_LOCUS6199 [CAL6420114.1]; BATHY1_LOCUS1914 [CAL6316895.1]; BATHY1_LOCUS33 [CAL6269835.1]; BATHY1_LOCUS6377 [CAL6424580.1]; BATHY1_LOCUS4573 [CAL6380687.1]
GT77+GT77 (1): BATHY1_LOCUS5452 [CAL6402121.1]
GT95 (5): BATHY1_LOCUS6610 [CAL6429940.1]; BATHY1_LOCUS1537 [CAL6307622.1]; BATHY1_LOCUS4813 [CAL6386720.1]; BATHY1_LOCUS5898 [CAL6412985.1]; BATHY1_LOCUS6646 [CAL6430762.1]
GT96 (2): BATHY1_LOCUS6201 [CAL6420160.1]; BATHY1_LOCUS3283 [CAL6349557.1]
GT116 (1): BATHY1_LOCUS5532 (fragment) [CAL6404025.1]
GTnc (95): BATHY1_LOCUS818 [CAL6290020.1]; BATHY1_LOCUS377 [CAL6278193.1]; BATHY1_LOCUS3076 [CAL6344645.1]; BATHY1_LOCUS3829 [CAL6362849.1]; BATHY1_LOCUS873 [CAL6291358.1]; BATHY1_LOCUS5865 [CAL6412228.1]; BATHY1_LOCUS4320 [CAL6374793.1]; BATHY1_LOCUS7512 [CAL6447587.1]; BATHY1_LOCUS1132 [CAL6297572.1]; BATHY1_LOCUS5759 [CAL6409477.1]; BATHY1_LOCUS5856 (fragment) [CAL6412004.1]; BATHY1_LOCUS5768 [CAL6409939.1]; BATHY1_LOCUS7092 [CAL6440979.1]; BATHY1_LOCUS3637 [CAL6358266.1]; BATHY1_LOCUS2218 [CAL6324030.1]; BATHY1_LOCUS520 [CAL6282522.1]; BATHY1_LOCUS2022 [CAL6319488.1]; BATHY1_LOCUS5093 [CAL6393356.1]; BATHY1_LOCUS3842 [CAL6363133.1]; BATHY1_LOCUS6992 [CAL6438797.1]; BATHY1_LOCUS3607 [CAL6357555.1]; BATHY1_LOCUS2132 [CAL6322042.1]; BATHY1_LOCUS2541 [CAL6331636.1]; BATHY1_LOCUS1462 [CAL6305751.1]; BATHY1_LOCUS2613 [CAL6333291.1]; BATHY1_LOCUS2618 [CAL6333412.1]; BATHY1_LOCUS2321 [CAL6326560.1]; BATHY1_LOCUS7292 [CAL6445534.1]; BATHY1_LOCUS6219 (fragment) [CAL6420588.1]; BATHY1_LOCUS34 [CAL6269863.1]; BATHY1_LOCUS898 [CAL6291973.1]; BATHY1_LOCUS7460 [CAL6447335.1]; BATHY1_LOCUS342 [CAL6277383.1]; BATHY1_LOCUS69 [CAL6270706.1]; BATHY1_LOCUS3884 [CAL6364145.1]; BATHY1_LOCUS6133 [CAL6418522.1]; BATHY1_LOCUS6003 [CAL6415463.1]; BATHY1_LOCUS2108 [CAL6321494.1]; BATHY1_LOCUS4794 [CAL6386264.1]; BATHY1_LOCUS2931 [CAL6341211.1]; BATHY1_LOCUS659 [CAL6285971.1]; BATHY1_LOCUS6055 [CAL6416695.1]; BATHY1_LOCUS1712 (fragment) [CAL6311852.1]; BATHY1_LOCUS694 [CAL6286874.1]; BATHY1_LOCUS2787 (fragment) [CAL6337758.1]; BATHY1_LOCUS7513 [CAL6447592.1]; BATHY1_LOCUS3679 [CAL6359267.1]; BATHY1_LOCUS1655 [CAL6310502.1]; BATHY1_LOCUS7111 [CAL6441410.1]; BATHY1_LOCUS7628 [CAL6448110.1]; BATHY1_LOCUS6268 [CAL6422090.1]; BATHY1_LOCUS7060 (fragment) [CAL6440177.1]; BATHY1_LOCUS3916 [CAL6364945.1]; BATHY1_LOCUS7000 [CAL6438945.1]; BATHY1_LOCUS444 [CAL6280657.1]; BATHY1_LOCUS3384 [CAL6351870.1]; BATHY1_LOCUS293 (fragment) [CAL6276229.1]; BATHY1_LOCUS1148 [CAL6297859.1]; BATHY1_LOCUS6766 [CAL6433553.1]; BATHY1_LOCUS4116 [CAL6369849.1]; BATHY1_LOCUS3669 [CAL6359023.1]; BATHY1_LOCUS4696 [CAL6383915.1]; BATHY1_LOCUS6898 [CAL6436752.1]; BATHY1_LOCUS2534 [CAL6331463.1]; BATHY1_LOCUS938 [CAL6292912.1]; BATHY1_LOCUS3708 [CAL6359928.1]; BATHY1_LOCUS3393 [CAL6352083.1]; BATHY1_LOCUS229 (fragment) [CAL6274701.1]; BATHY1_LOCUS1601 [CAL6309201.1]; BATHY1_LOCUS4044 [CAL6367876.1]; BATHY1_LOCUS628 [CAL6285245.1]; BATHY1_LOCUS5992 [CAL6415202.1]; BATHY1_LOCUS7171 (fragment) [CAL6442738.1]; BATHY1_LOCUS2569 [CAL6332296.1]; BATHY1_LOCUS7324 [CAL6445949.1]; BATHY1_LOCUS3103 [CAL6345303.1]; BATHY1_LOCUS2231 (fragment) [CAL6324339.1]; BATHY1_LOCUS3030 [CAL6343553.1]; BATHY1_LOCUS2865 (fragment) [CAL6339704.1]; BATHY1_LOCUS6128 [CAL6418406.1]; BATHY1_LOCUS3959 [CAL6365891.1]; BATHY1_LOCUS4621 [CAL6381888.1]; BATHY1_LOCUS4450 [CAL6377843.1]; BATHY1_LOCUS5628 [CAL6406355.1]; BATHY1_LOCUS4478 (fragment) [CAL6378455.1]; BATHY1_LOCUS3066 [CAL6344381.1]; BATHY1_LOCUS6106 (fragment) [CAL6417879.1]; BATHY1_LOCUS4455 [CAL6377958.1]; BATHY1_LOCUS2421 [CAL6328931.1]; BATHY1_LOCUS276 (fragment) [CAL6275824.1]; BATHY1_LOCUS3852 [CAL6363384.1]; BATHY1_LOCUS2436 [CAL6329250.1]; BATHY1_LOCUS4297 [CAL6374261.1]; BATHY1_LOCUS7510 [CAL6447578.1]; BATHY1_LOCUS1091 [CAL6296617.1]
GTnc+GT2 (2): BATHY1_LOCUS102 [CAL6271498.1]; BATHY1_LOCUS1004 [CAL6294531.1]
GTnc+GTnc (1): BATHY1_LOCUS289 [CAL6276127.1]
CEnc (1): BATHY1_LOCUS1046 [CAL6295480.1]
AA2 (1): BATHY1_LOCUS3606 (fragment) [CAL6357531.1]
AAnc (2): BATHY1_LOCUS4088 [CAL6368931.1]; BATHY1_LOCUS3698 [CAL6359708.1]
CBM1+CBM1+CBM1+CBM1 (1): BATHY1_LOCUS3177 [CAL6347064.1]
CBM20 (3): BATHY1_LOCUS5434 [CAL6401698.1]; BATHY1_LOCUS5321 [CAL6399030.1]; BATHY1_LOCUS437 [CAL6280491.1]
CBM20+GH77 (1): BATHY1_LOCUS1298 (fragment) [CAL6301924.1]
CBM41+CBM48+GH13 (1): BATHY1_LOCUS6941 [CAL6437657.1]
CBM45 (1): BATHY1_LOCUS4030 [CAL6367528.1]
CBM45+CBM45 (1): BATHY1_LOCUS2582 [CAL6332622.1]
CBM48 (3): BATHY1_LOCUS6851 [CAL6435840.1]; BATHY1_LOCUS6414 [CAL6425350.1]; BATHY1_LOCUS610 [CAL6284829.1]
CBM48+GH13 (4): BATHY1_LOCUS5975 [CAL6414815.1]; BATHY1_LOCUS7099 [CAL6441136.1]; BATHY1_LOCUS2065 [CAL6320468.1]; BATHY1_LOCUS939 [CAL6292936.1]
CBM50+CBM20 (1): BATHY1_LOCUS6902 [CAL6436842.1]
CBM53+CBM53+CBM53+GT5 (1): BATHY1_LOCUS2486 (fragment) [CAL6330358.1]
CBM53+CBM53+GT5 (2): BATHY1_LOCUS2135 [CAL6322111.1]; BATHY1_LOCUS5574 [CAL6405061.1]